# Tyrosine metabolism - Rossellomorea vietnamensis
KEGG pathway bvq00350
Organism: Rossellomorea vietnamensis (Prokaryotes > Bacteria > Bacilli > Rossellomorea)
Genes are placed on KEGG's reference pathway by orthology. The organism may not use every step.
Class: Metabolism > Amino acid metabolism

Tyrosine degradation, tyrosine => homogentisate (module M00044, partly present)
Step 1: L-Tyrosine => 3-(4-Hydroxyphenyl)pyruvate. L-Tyrosine + 2-Oxoglutarate <=> 3-(4-Hydroxyphenyl)pyruvate + L-Glutamate (R00734, EC 2.6.1.1, 2.6.1.9). Catalysed by aspartate aminotransferase: FHE72_13805; histidinol-phosphate aminotransferase: FHE72_13945. Alternatively: L-Tyrosine + H2O + Oxygen <=> 3-(4-Hydroxyphenyl)pyruvate + Ammonia + Hydrogen peroxide (R00729, EC 1.4.3.2). Catalysed by L-amino-acid oxidase: FHE72_11275.
Step 2: 3-(4-Hydroxyphenyl)pyruvate => Homogentisate. 3-(4-Hydroxyphenyl)pyruvate + Oxygen <=> Homogentisate + CO2 (R02521, EC 1.13.11.27). Catalysed by 4-hydroxyphenylpyruvate dioxygenase: hppD (FHE72_02680).
Step 3: Homogentisate => 4-Maleylacetoacetate. Homogentisate + Oxygen <=> 4-Maleylacetoacetate (R02519, EC 1.13.11.5). Catalysed by homogentisate 1,2-dioxygenase: FHE72_02700.
Step 4: 4-Maleylacetoacetate => 4-Fumarylacetoacetate. Reaction R03181. No gene is listed for this step.
Step 5: 4-Fumarylacetoacetate => Acetoacetate + Fumarate. Reaction R01364. No gene is listed for this step.

Further reactions
* L-Tyrosine <=> 3-(4-Hydroxyphenyl)pyruvate. L-Tyrosine + H2O + NAD+ <=> 3-(4-Hydroxyphenyl)pyruvate + Ammonia + NADH + H+ (R09830, EC 1.4.1.20). Catalysed by phenylalanine dehydrogenase: FHE72_02655.
* Succinate semialdehyde => Succinate. Succinate semialdehyde + NAD+ + H2O <=> Succinate + NADH + H+ (R00713, EC 1.2.1.16). Catalysed by succinate-semialdehyde dehydrogenase / glutarate-semialdehyde dehydrogenase: FHE72_06075.
* Succinate semialdehyde => Succinate. Succinate semialdehyde + NADP+ + H2O <=> Succinate + NADPH + H+ (R00714, EC 1.2.1.16, 1.2.1.79). Catalysed by succinate-semialdehyde dehydrogenase / glutarate-semialdehyde dehydrogenase: FHE72_06075.
* 3,4-Dihydroxyphenylethyleneglycol <=> 3,4-Dihydroxymandelaldehyde. 3,4-Dihydroxyphenylethyleneglycol + NAD+ <=> 3,4-Dihydroxymandelaldehyde + NADH + H+ (R04880, EC 1.1.1.1). Catalysed by S-(hydroxymethyl)glutathione dehydrogenase / alcohol dehydrogenase: FHE72_05085.
